Organism: Halomicronema hongdechloris C2206. Proteins placed by automatic annotation (unreviewed entries).

Sub-pathway: malonyl-CoA from acetyl-CoA
Step 1 of 1: biotin carboxylase (EC 6.3.4.14). Genes: accC (XM38_025920, A0A1Z3HMV9)
  N(6)-biotinyl-L-lysyl-[protein] + hydrogencarbonate + ATP = N(6)-carboxybiotinyl-L-lysyl-[protein] + ADP + phosphate + H(+) [RHEA:13501]
Step 1 of 1: acetyl-CoA carboxytransferase (EC 2.1.3.15). Genes: accD (XM38_010300, A0A1Z3HII3), accA (XM38_050360, A0A1Z3HUW5)
  N(6)-carboxybiotinyl-L-lysyl-[protein] + acetyl-CoA = N(6)-biotinyl-L-lysyl-[protein] + malonyl-CoA [RHEA:54728]

Pathway: malonyl-CoA biosynthesis (lipid metabolism) in Halomicronema hongdechloris C2206.
